A KEGG organism pathway
Organism: Gluconobacter albidus (Prokaryotes > Bacteria > Alphaproteobacteria > Gluconobacter)
Projected from a reference pathway through KEGG orthologs, so not all of it need apply to this organism.

Reaction sequence 1
1. L-Glutamate => N-Acetyl-L-glutamate. Acetyl-CoA + L-Glutamate <=> CoA + N-Acetyl-L-glutamate (R00259, EC 2.3.1.1). Catalysed by glutamate N-acetyltransferase / amino-acid N-acetyltransferase: A0U94_02460.
2. N-Acetyl-L-glutamate => N-Acetyl-L-glutamate 5-phosphate. ATP + N-Acetyl-L-glutamate <=> ADP + N-Acetyl-L-glutamate 5-phosphate (R02649, EC 2.7.2.8). Catalysed by acetylglutamate kinase: A0U94_03260.
3. N-Acetyl-L-glutamate 5-phosphate => N-Acetyl-L-glutamate 5-semialdehyde. N-Acetyl-L-glutamate 5-semialdehyde + Orthophosphate + NADP+ <=> N-Acetyl-L-glutamate 5-phosphate + NADPH + H+ (R03443, EC 1.2.1.38). Catalysed by N-acetyl-gamma-glutamyl-phosphate reductase: A0U94_10500.
4. N-Acetyl-L-glutamate 5-semialdehyde => N-Acetylornithine. N-Acetylornithine + 2-Oxoglutarate <=> N-Acetyl-L-glutamate 5-semialdehyde + L-Glutamate (R02283, EC 2.6.1.11). Catalysed by acetylornithine/N-succinyldiaminopimelate aminotransferase: A0U94_13740.
5. N-Acetylornithine => L-Ornithine. N-Acetylornithine + H2O <=> Acetate + L-Ornithine (R00669, EC 3.5.1.16). Catalysed by acetylornithine deacetylase: A0U94_00360. Alternatively: N-Acetylornithine + L-Glutamate <=> L-Ornithine + N-Acetyl-L-glutamate (R02282, EC 2.3.1.35). Catalysed by glutamate N-acetyltransferase / amino-acid N-acetyltransferase: A0U94_02460.

Reaction sequence 2
1. Carbamoyl phosphate + L-Ornithine => L-Citrulline. Carbamoyl phosphate + L-Ornithine <=> Orthophosphate + L-Citrulline (R01398, EC 2.1.3.3). Catalysed by ornithine carbamoyltransferase: A0U94_13735.
2. L-Citrulline + L-Aspartate => N-(L-Arginino)succinate. ATP + L-Citrulline + L-Aspartate <=> AMP + Diphosphate + N-(L-Arginino)succinate (R01954, EC 6.3.4.5). Catalysed by argininosuccinate synthase: A0U94_08355.
3. N-(L-Arginino)succinate => L-Arginine + Fumarate. N-(L-Arginino)succinate <=> Fumarate + L-Arginine (R01086, EC 4.3.2.1). Catalysed by argininosuccinate lyase: A0U94_03885.

Reaction sequence 3 (genes listed for only part of it)
1. Ammonia => L-Glutamine. ATP + L-Glutamate + Ammonia <=> ADP + Orthophosphate + L-Glutamine (R00253, EC 6.3.1.2). Catalysed by glutamine synthetase: glnA (A0U94_13145).
2. L-Glutamine => Carbamoyl phosphate. 2 ATP + L-Glutamine + HCO3- + H2O <=> 2 ADP + Orthophosphate + L-Glutamate + Carbamoyl phosphate (R00575, EC 6.3.5.5). Catalysed by carbamoyl-phosphate synthase large subunit: A0U94_08655; carbamoyl-phosphate synthase small subunit: A0U94_08650.
3. Carbamoyl phosphate => L-Citrulline. Reaction R01398 (A0U94_13735), as in step 1 of reaction sequence 2.
4. L-Citrulline => N-(L-Arginino)succinate. Reaction R01954 (A0U94_08355), as in step 2 of reaction sequence 2.
5. N-(L-Arginino)succinate => L-Arginine. Reaction R01086 (A0U94_03885), as in step 3 of reaction sequence 2.
6. L-Arginine => CO2 + Ammonia. Reaction R13308. No gene is listed for this step.

Further reactions
- N-Acetyl-L-citrulline => L-Citrulline. N-Acetyl-L-citrulline + H2O <=> Acetate + L-Citrulline (R09107, EC 3.5.1.16). Catalysed by acetylornithine deacetylase: A0U94_00360.
- L-Arginine => L-Ornithine + Urea. L-Arginine + H2O <=> L-Ornithine + Urea (R00551, EC 3.5.3.1). Catalysed by arginase: A0U94_12440.
- L-Glutamine => Ammonia. L-Glutamine + H2O <=> L-Glutamate + Ammonia (R00256, EC 3.5.1.2, 6.3.5.5). Catalysed by glutaminase: A0U94_04440; carbamoyl-phosphate synthase large subunit: A0U94_08655; carbamoyl-phosphate synthase small subunit: A0U94_08650; phosphoribosylformylglycinamidine synthase subunit PurQ / glutaminase: A0U94_06395.
- Urea => Ammonia + HCO3-. Urea + 2 H2O <=> HCO3- + 2 Ammonia (R13420, EC 3.5.1.5). Catalysed by urease subunit alpha: ureC (A0U94_12415); urease subunit beta: A0U94_12410; urease subunit gamma: ureA (A0U94_12405).
- 2-Oxoglutarate => L-Glutamate. L-Aspartate + 2-Oxoglutarate <=> Oxaloacetate + L-Glutamate (R00355, EC 2.6.1.1). Catalysed by aspartate aminotransferase: A0U94_05630, A0U94_07950, A0U94_07955.

The pathway described above: Arginine biosynthesis - Gluconobacter albidus
KEGG pathway gal00220
Class: Metabolism > Amino acid metabolism

Modules complete in this genome
- Ornithine biosynthesis, glutamate => ornithine (M00028)
- Arginine biosynthesis, ornithine => arginine (M00844)
